A KEGG organism pathway
Organism: Gordonia polyisoprenivorans (Prokaryotes > Bacteria > Actinomycetota > Gordonia)
The steps and any description are KEGG's general ones. This genome's genes are matched to them by orthology.

[Reactions]
- Formaldehyde => Formate. 2 Formaldehyde + H2O <=> Formate + Methanol (R00614, EC 1.2.98.1). Catalysed by formaldehyde dismutase / methanol dehydrogenase: GPOL_c18220, GPOL_c38190.
- 1,2-Dichloroethane => 2-Chloroethanol. 1,2-Dichloroethane + H2O <=> 2-Chloroethanol + Hydrochloric acid (R05284, EC 3.8.1.5). Catalysed by haloalkane dehalogenase: dhmA (GPOL_c45710).
- Chloroacetaldehyde => Chloroacetic acid. Chloroacetaldehyde + NAD+ + H2O <=> Chloroacetic acid + NADH + H+ (R05286, EC 1.2.1.3). Catalysed by aldehyde dehydrogenase (NAD+): GPOL_c02580, dhaS1 (GPOL_c14710), GPOL_c37100, GPOL_c42530.
- Chloroacetic acid => Glycolate. Chloroacetic acid + H2O <=> Glycolate + Hydrochloric acid (R05287, EC 3.8.1.2). Catalysed by 2-haloacid dehalogenase: GPOL_174p01440, GPOL_c07210.
- trans-1,3-Dichloropropene => trans-3-Chloro-2-propene-1-ol. trans-1,3-Dichloropropene + H2O <=> trans-3-Chloro-2-propene-1-ol + Hydrochloric acid (R05367, EC 3.8.1.5). Catalysed by haloalkane dehalogenase: dhmA.
- trans-3-Chloro-2-propene-1-ol => trans-3-Chloroallyl aldehyde. trans-3-Chloro-2-propene-1-ol + NAD+ <=> trans-3-Chloroallyl aldehyde + NADH + H+ (R05233, EC 1.1.1.1). Catalysed by S-(hydroxymethyl)glutathione dehydrogenase / alcohol dehydrogenase: adhB (GPOL_c28920); alcohol dehydrogenase, propanol-preferring: GPOL_c34050, GPOL_c48860.
- trans-3-Chloroallyl aldehyde => trans-3-Chloroacrylic acid. trans-3-Chloroallyl aldehyde + H2O <=> trans-3-Chloroacrylic acid + 2 H+ (R05237, EC 1.2.1.3). Catalysed by aldehyde dehydrogenase (NAD+): GPOL_c02580, dhaS1, GPOL_c37100, GPOL_c42530.
- cis-1,3-Dichloropropene => cis-3-Chloro-2-propene-1-ol. cis-1,3-Dichloropropene + H2O <=> cis-3-Chloro-2-propene-1-ol + Hydrochloric acid (R05368, EC 3.8.1.5). Catalysed by haloalkane dehalogenase: dhmA.
- cis-3-Chloro-2-propene-1-ol => cis-3-Chloroallyl aldehyde. cis-3-Chloro-2-propene-1-ol + NAD+ <=> cis-3-Chloroallyl aldehyde + NADH + H+ (R05234, EC 1.1.1.1). Catalysed by S-(hydroxymethyl)glutathione dehydrogenase / alcohol dehydrogenase: adhB; alcohol dehydrogenase, propanol-preferring: GPOL_c34050, GPOL_c48860.
- cis-3-Chloroallyl aldehyde => cis-3-Chloroacrylic acid. cis-3-Chloroallyl aldehyde + H2O <=> cis-3-Chloroacrylic acid + 2 H+ (R05238, EC 1.2.1.3). Catalysed by aldehyde dehydrogenase (NAD+): GPOL_c02580, dhaS1, GPOL_c37100, GPOL_c42530.

Name of this pathway: Chloroalkane and chloroalkene degradation - Gordonia polyisoprenivorans
KEGG pathway gpo00625
Class: Metabolism > Xenobiotics biodegradation and metabolism
